# Toluene degradation - Mycobacterium dioxanotrophicus
KEGG pathway mdx00623
Organism: Mycobacterium dioxanotrophicus (Prokaryotes > Bacteria > Actinomycetota > Mycobacterium)
Projected from a reference pathway through KEGG orthologs, so not all of it need apply to this organism.
Class: Metabolism > Xenobiotics biodegradation and metabolism

## Reactions
Benzyl alcohol => Benzaldehyde. Benzyl alcohol + NAD+ <=> Benzaldehyde + NADH + H+ (R01763, EC 1.1.1.90). Catalysed by aryl-alcohol dehydrogenase: BTO20_25065.
4-Methylcatechol => 3-Methyl-cis,cis-hexadienedioate. 4-Methylcatechol + Oxygen <=> 3-Methyl-cis,cis-hexadienedioate (R05299, EC 1.13.11.1). Catalysed by catechol 1,2-dioxygenase: BTO20_25620.
3-Chloro-2-methyldienelactone => 3-Chloro-2-methylmaleylacetate. 3-Chloro-2-methyldienelactone + H2O <=> 3-Chloro-2-methylmaleylacetate (R09220, EC 3.1.1.45). Catalysed by carboxymethylenebutenolidase: BTO20_37475, BTO20_22310, BTO20_16095, BTO20_23135.
2-Chloro-5-methyl-cis-dienelactone => 2-Chloro-5-methylmaleylacetate. 2-Chloro-5-methyl-cis-dienelactone + H2O <=> 2-Chloro-5-methylmaleylacetate (R09222, EC 3.1.1.45). Catalysed by carboxymethylenebutenolidase: BTO20_37475, BTO20_22310, BTO20_16095, BTO20_23135.
2-Chloro-5-methylmaleylacetate => 5-Methylmaleylacetate. 2-Chloro-5-methylmaleylacetate + NADH + H+ <=> 5-Methylmaleylacetate + NAD+ + Hydrochloric acid (R09223, EC 1.3.1.32). Catalysed by maleylacetate reductase: BTO20_24035.
5-Methylmaleylacetate => 2-Methyl-3-oxoadipate. 5-Methylmaleylacetate + NADH + H+ <=> 2-Methyl-3-oxoadipate + NAD+ (R09224, EC 1.3.1.32). Catalysed by maleylacetate reductase: BTO20_24035.
